EMBL GEMs Anaerotignum neopropionicum DSM 3847: Membrane Lipid Metabolism
Organism: Anaerotignum neopropionicum DSM 3847
33 reactions and 10 genes.
The model file names no subsystems; reactions are grouped by the subsystem or pathway that their identifiers have in BiGG, VMH, KEGG or MetaCyc, so a group may be only a fragment of its pathway.

- Acetyl-CoA + Octanoyl-CoA (n-C8:0CoA) <-> 3-Oxodecanoyl-CoA + CoA in the cytosol. Acetyl-CoA C-acyltransferase (octanoyl-CoA) (r) (EC 2.3.1.9), no gene assigned.
- Acetyl-CoA + ATP + Bicarbonate -> ADP + H+ + Malonyl-CoA + Phosphate in the cytosol. Acetyl-CoA carboxylase (EC 6.4.1.2), encoded by (WP_066090424.1 and WP_066090430.1 and WP_096348817.1) or (WP_066089897.1 and WP_066090424.1 and WP_066090430.1 and WP_096348817.1).
- Acyl carrier protein + Malonyl-CoA <-> CoA + Malonyl-[acyl-carrier protein] in the cytosol. Malonyl-CoA-ACP transacylase (EC 2.3.1.86), encoded by WP_066090415.1 or (WP_066090415.1 and WP_083532060.1).
- Acetyl-ACP + H+ + Malonyl-[acyl-carrier protein] -> Acyl carrier protein + Acetoacetyl-ACP + CO2 in the cytosol. Beta-ketoacyl-ACP synthase (EC 2.3.1.86), encoded by WP_066090407.1 or WP_066090421.1.
- Acyl carrier protein + Acetyl-CoA <-> Acetyl-ACP + CoA in the cytosol. Acetyl-CoA ACP transacylase (EC 2.3.1.86), encoded by WP_066090407.1 or WP_066090421.1 or (WP_066090407.1 and WP_083532060.1).
- Acetyl-CoA + H+ + Malonyl-[acyl-carrier protein] -> Acetoacetyl-ACP + CO2 + CoA in the cytosol. Beta-ketoacyl-ACP synthase (2) (EC 2.3.1.180), encoded by WP_066090407.1 or WP_066090421.1.
- H+ + Malonyl-[acyl-carrier protein] -> Acetyl-ACP + CO2 in the cytosol. Malonyl-ACP decarboxylase (EC 4.1.1.87), encoded by WP_066090407.1 or WP_066090421.1.
- Butanoyl-CoA + FAD <-> Crotonoyl-CoA + FADH2 in the cytosol. Acyl-CoA dehydrogenase (butanoyl-CoA) (EC 1.3.99.3), encoded by WP_066090082.1.
- FAD + Hexanoyl-CoA (n-C6:0CoA) <-> FADH2 + Trans-Hex-2-enoyl-CoA in the cytosol. Acyl-CoA dehydrogenase (hexanoyl-CoA) (EC 1.3.99.3), encoded by WP_066090082.1.
- FAD + Octanoyl-CoA (n-C8:0CoA) <-> FADH2 + Trans-Oct-2-enoyl-CoA in the cytosol. Acyl-CoA dehydrogenase (octanoyl-CoA) (EC 1.3.99.3), encoded by WP_066090082.1.
- (S)-3-Hydroxyoctanoyl-CoA <-> H2O + Trans-Oct-2-enoyl-CoA in the cytosol. 3-hydroxyacyl-CoA dehydratase (3-hydroxyoctanoyl-CoA) (EC 4.2.1.74), no gene assigned.
- Decanoyl-CoA (n-C10:0CoA) + FAD <-> Trans-Dec-2-enoyl-CoA + FADH2 in the cytosol. Acyl-CoA dehydrogenase (decanoyl-CoA) (EC 1.3.99.3), encoded by WP_066090082.1.
- (S)-3-Hydroxydecanoyl-CoA <-> Trans-Dec-2-enoyl-CoA + H2O in the cytosol. 3-hydroxyacyl-CoA dehydratase (3-hydroxydecanoyl-CoA) (EC 4.2.1.74), no gene assigned.
- Dodecanoyl-CoA (n-C12:0CoA) + FAD -> Trans-Dodec-2-enoyl-CoA + FADH2 in the cytosol. Acyl-CoA dehydrogenase (dodecanoyl-CoA) (EC 1.3.99.3), encoded by WP_066090082.1.
- (S)-3-Hydroxydodecanoyl-CoA <-> Trans-Dodec-2-enoyl-CoA + H2O in the cytosol. 3-hydroxyacyl-CoA dehydratase (3-hydroxydodecanoyl-CoA) (EC 4.2.1.74), no gene assigned.
- FAD + Tetradecanoyl-CoA (n-C14:0CoA) <-> FADH2 + Trans-Tetradec-2-enoyl-CoA in the cytosol. Acyl-CoA dehydrogenase (tetradecanoyl-CoA) (EC 1.3.99.3), encoded by WP_066090082.1.
- Tetradecenoyl-CoA (n-C14:1CoA) <-> Trans-Tetradec-2-enoyl-CoA in the cytosol. 3-cis-2-trans-enoyl-CoA isomerase (EC 5.3.3.8), encoded by WP_083531876.1.
- FAD + Palmitoyl-CoA (n-C16:0CoA) <-> FADH2 + Trans-Hexadec-2-enoyl-CoA in the cytosol. Acyl-CoA dehydrogenase (hexadecanoyl-CoA) (EC 1.3.99.3), encoded by WP_066090082.1.
- Hexadecenoyl-CoA (n-C16:1CoA) <-> Trans-Hexadec-2-enoyl-CoA in the cytosol. 3-cis-2-trans-enoyl-CoA isomerase (EC 5.3.3.8), encoded by WP_083531876.1.
- FAD + Stearoyl-CoA (n-C18:0CoA) <-> FADH2 + Trans-Octadec-2-enoyl-CoA in the cytosol. Acyl-CoA dehydrogenase (octadecanoyl-CoA), encoded by WP_066090082.1.
- Octadecenoyl-CoA (n-C18:1CoA) <-> Trans-Octadec-2-enoyl-CoA in the cytosol. 3-cis-2-trans-enoyl-CoA isomerase (EC 5.3.3.8), encoded by WP_083531876.1.
- (S)-3-Hydroxydecanoyl-CoA + NAD+ -> 3-Oxodecanoyl-CoA + H+ + NADH in the cytosol. 3-hydroxyacyl-CoA dehydrogenase (3-oxodecanoyl-CoA) (EC 1.1.1.35), encoded by WP_083531876.1.
- (S)-3-Hydroxydodecanoyl-CoA + NAD+ -> 3-Oxododecanoyl-CoA + H+ + NADH in the cytosol. 3-hydroxyacyl-CoA dehydrogenase (3-oxododecanoyl-CoA) (EC 1.1.1.35), encoded by WP_083531876.1.
- Acetoacetyl-CoA + H+ + NADH <-> (S)-3-Hydroxybutanoyl-CoA + NAD+ in the cytosol. 3-hydroxyacyl-CoA dehydrogenase (acetoacetyl-CoA) (EC 1.1.1.35), no gene assigned.
- (S)-3-Hydroxybutanoyl-CoA + NAD+ -> Acetoacetyl-CoA + H+ + NADH in the cytosol. 3-hydroxyacyl-CoA dehydrogenase (acetoacetyl-CoA) (EC 1.1.1.35), encoded by WP_083531876.1.
- 3-Oxohexanoyl-CoA + H+ + NADH <-> (S)-3-Hydroxyhexanoyl-CoA + NAD+ in the cytosol. 3-hydroxyacyl-CoA dehydrogenase (3-oxohexanoyl-CoA) (EC 1.1.1.35), no gene assigned.
- (S)-3-Hydroxyhexanoyl-CoA + NAD+ -> 3-Oxohexanoyl-CoA + H+ + NADH in the cytosol. 3-hydroxyacyl-CoA dehydrogenase (3-oxohexanoyl-CoA) (EC 1.1.1.35), encoded by WP_083531876.1.
- 3-Oxotetradecanoyl-CoA + H+ + NADH <-> (S)-3-Hydroxytetradecanoyl-CoA + NAD+ in the cytosol. 3-hydroxyacyl-CoA dehydrogenase (3-oxotetradecanoyl-CoA) (EC 1.1.1.35), no gene assigned.
- (S)-3-Hydroxytetradecanoyl-CoA + NAD+ -> 3-Oxotetradecanoyl-CoA + H+ + NADH in the cytosol. 3-hydroxyacyl-CoA dehydrogenase (3-oxotetradecanoyl-CoA) (EC 1.1.1.35), encoded by WP_083531876.1.
- 3-Oxohexadecanoyl-CoA + H+ + NADH <-> (S)-3-Hydroxyhexadecanoyl-CoA + NAD+ in the cytosol. 3-hydroxyacyl-CoA dehydrogenase (3-oxohexadecanoyl-CoA) (EC 1.1.1.35), no gene assigned.
- (S)-3-Hydroxyhexadecanoyl-CoA + NAD+ -> 3-Oxohexadecanoyl-CoA + H+ + NADH in the cytosol. 3-hydroxyacyl-CoA dehydrogenase (3-oxohexadecanoyl-CoA) (EC 1.1.1.35), encoded by WP_083531876.1.
- 3-Oxooctadecanoyl-CoA + H+ + NADH <-> (S)-3-Hydroxyoctadecanoyl-CoA + NAD+ in the cytosol. 3-hydroxyacyl-CoA dehydrogenase (3-oxooctadecanoyl-CoA), peroxisomal (EC 1.1.1.35), no gene assigned.
- (S)-3-Hydroxyoctadecanoyl-CoA + NAD+ -> 3-Oxooctadecanoyl-CoA + H+ + NADH in the cytosol. 3-hydroxyacyl-CoA dehydrogenase (3-oxooctadecanoyl-CoA) (EC 1.1.1.35), encoded by WP_083531876.1.

Genes: WP_066090424.1, WP_066090430.1, WP_096348817.1, WP_066089897.1, WP_066090082.1, WP_066090407.1, WP_066090421.1, WP_083532060.1, WP_083531876.1, WP_066090415.1